MapMan bin: Phytohormone action > signalling peptides > NCRP (non-cysteine-rich-peptide) category > CLE-TDIF-peptide activity > TDIF-peptide receptor (PXY)
Species: Spirodela polyrhiza
Database: MapMan bin assignment (PLAZA 5.0)
Identifier: 11.10.1.9.2
Parent bin: Phytohormone action > signalling peptides > NCRP (non-cysteine-rich-peptide) category > CLE-TDIF-peptide activity

Genes assigned to this bin (1):
- Spipo1G0083600
